Biosynthesis of ansamycins - Actinoalloteichus sp. GBA129-24
KEGG pathway acti01051
Organism: Actinoalloteichus sp. GBA129-24 (Prokaryotes > Bacteria > Actinomycetota > Actinoalloteichus)
Genes are placed on KEGG's reference pathway by orthology. The organism may not use every step.
Class: Metabolism > Metabolism of terpenoids and polyketides

## Reactions
Aminofructose 6-phosphate => Iminoerythrose 4-phosphate. Aminofructose 6-phosphate + D-Ribose 5-phosphate <=> Iminoerythrose 4-phosphate + Sedoheptulose 7-phosphate (R06590, EC 2.2.1.1). Catalysed by transketolase: UA75_12500, UA75_19150.

## Other genes on the map
UA75_16790: 3-hydroxyacyl-CoA dehydrogenase [K16024]
UA75_16780: hypothetical protein [K16025]
UA75_16775: acyl-CoA dehydrogenase [K16026; EC 1.2.99.11]
UA75_16770: subfamily IIIC HAD-superfamily phosphatase [K16027]
UA75_16785: putative O-methyltransferase [K16028]
